KDO(2)-lipid A biosynthesis in Rhodovulum strictum

Class: Glycolipid biosynthesis. Proteins placed by automatic annotation (unreviewed entries).

Other members. Genes: acpP (GH815_00345, A0A844BEL7)
